Metabolic network misc_iNJ661m of Mycobacterium tuberculosis (strain ATCC 25618 / H37Rv): one group of reactions.

- Isopentenyl-diphosphate D-isomerase (IPDDI): dimethylallyl diphosphate <=> isopentenyl diphosphate [cytoplasm]. Genes: idi
- Phosphoribosylanthranilate isomerase (irreversible) (PRAIi): N-(5-phospho-beta-D-ribosyl)anthranilate => 1-(2-carboxyphenylamino)-1-deoxy-D-ribulose 5-phosphate [cytoplasm]. Genes: hisA
- 1-(5-phosphoribosyl)-5-[(5-phosphoribosylamino)methylideneamino]imidazole-4-carboxamide isomerase (PRMICIi): 1-(5-phospho-beta-D-ribosyl)-5-[(5-phospho-beta-D-ribosylamino)methylideneamino]imidazole-4-carboxamide => 5-[(5-phospho-1-deoxy-D-ribulos-1-ylimino)methylamino]-1-(5-phospho-beta-D-ribosyl)imidazole-4-carboxamide [cytoplasm]. Genes: hisA
- Glucose-6-phosphate isomerase (PGI): beta-D-fructose 6-phosphate <=> D-glucose 6-phosphate [cytoplasm]. Genes: pgi
- Triose-phosphate isomerase (TPI): glyceraldehyde 3-phosphate <=> 2 H(+) + dihydroxyacetone phosphate [cytoplasm]. Genes: tpi
- Mannose-6-phosphate isomerase (MAN6PI): beta-D-fructose 6-phosphate <=> alpha-D-mannose 6-phosphate [cytoplasm]. Genes: manA

Group: Isomerases: intramolecular oxidoreductases (EC 5.3)
